# SPATA2
Organism: Homo sapiens

Predicted complexes listed under this subunit:
- FGL2, MTFR1, SPATA2 [hu.MAP2]
- FGL2, SPATA2 [hu.MAP, hu.MAP2, hu.MAP3]